Steroid hormone biosynthesis in unclassified Prevotella (metagenomic species pangenome msp_0997)
Subsystem of Gut microbiome atlas model msp_0997, a genome-scale metabolic model of unclassified Prevotella (metagenomic species pangenome msp_0997). It holds 8 reactions.
The model file names no subsystems; reactions are grouped by the subsystem or pathway that their identifiers have in BiGG, VMH, KEGG or MetaCyc, so a group may be only a fragment of its pathway.

1. UDPglucuronate beta-D-glucuronosyltransferase(acceptor-unspecific) (rxn01697), EC 2.4.1.17
   UDPglucuronate + Estrone ⇌ UDP + Estrone glucuronide  (cytosol)

2. UDPglucuronate beta-D-glucuronosyltransferase(acceptor-unspecific) (rxn01795), EC 2.4.1.17
   UDPglucuronate + Androsterone ⇌ UDP + Androsterone glucuronide  (cytosol)

3. UDPglucuronate beta-D-glucuronosyltransferase(acceptor-unspecific) (rxn01812), EC 2.4.1.17
   UDPglucuronate + Testosterone ⇌ UDP + Testosterone glucuronide  (cytosol)

4. UDPglucuronate beta-D-glucuronosyltransferase(acceptor-unspecific) (rxn02217), EC 2.4.1.17
   UDPglucuronate + Estradiol ⇌ UDP + Estradiol-17beta 3-glucuronide  (cytosol)

5. UDPglucuronate beta-D-glucuronosyltransferase(acceptor-unspecific) (rxn03024), EC 2.4.1.17
   UDPglucuronate + Etiocholan-3alpha-ol-17-one ⇌ UDP + Etiocholan-3alpha-ol-17-one 3-glucuronide  (cytosol)

6. UDPglucuronate beta-D-glucuronosyltransferase(acceptor-unspecific) (rxn03025), EC 2.4.1.17
   UDPglucuronate + 2-Methoxyestrone ⇌ UDP + 2-Methoxyestrone 3-glucuronide  (cytosol)

7. UDPglucuronate beta-D-glucuronosyltransferase(acceptor-unspecific) (rxn03026), EC 2.4.1.17
   UDPglucuronate + 2-Methoxyestradiol-17beta ⇌ UDP + 2-Methoxy-estradiol-17beta 3-glucuronide  (cytosol)

8. UDPglucuronate beta-D-glucuronosyltransferase(acceptor-unspecific) (rxn03202), EC 2.4.1.17
   UDPglucuronate + Estriol ⇌ UDP + 16-Glucuronide-estriol  (cytosol)